Organism: Chenopodium quinoa
Source: MapMan bin assignment (PLAZA 5.0)

Genes assigned to this bin (30):
- LOC110735017 (bidirectional sugar transporter SWEET17-like)
- AUR62022713
- LOC110736758 (bidirectional sugar transporter NEC1-like)
- LOC110697836 (bidirectional sugar transporter SWEET9-like)
- AUR62026792
- AUR62019341
- AUR62019664
- LOC110714244 (bidirectional sugar transporter SWEET6b-like)
- LOC110731629 (bidirectional sugar transporter SWEET4-like)
- AUR62029550
- LOC110707497 (bidirectional sugar transporter SWEET17-like)
- AUR62005221
- LOC110732264 (bidirectional sugar transporter SWEET7-like)
- LOC110725786 (bidirectional sugar transporter SWEET1-like)
- AUR62013947
- LOC110711565 (bidirectional sugar transporter SWEET15-like)
- LOC110710007 (bidirectional sugar transporter SWEET9-like)
- AUR62028877
- LOC110700868 (bidirectional sugar transporter SWEET6b-like)
- AUR62029552
- AUR62021497
- LOC110729202 (bidirectional sugar transporter SWEET3-like)
- AUR62014003
- LOC110722735 (bidirectional sugar transporter SWEET7-like)
- AUR62034816
- AUR62005295
- AUR62013611
- LOC110736832 (bidirectional sugar transporter SWEET17-like)
- AUR62019880
- AUR62034815

MapMan bin: Solute transport > carrier-mediated transport > TOC superfamily > sugar efflux transporter (SWEET)
Identifier: 24.2.6.1
Parent bin: Solute transport > carrier-mediated transport > TOC superfamily
